Organism: Thellungiella parvula
Source: PlantRegMap
Method: promoter scan with the factor's binding motif, no further support

Genes with the motif in their promoter (766):
Tp7g15190, Tp5g13410, Tp1g15660, Tp5g16480, Tp2g25280, Tp6g10790, Tp3g05290, Tp4g27320, Tp6g02080, Tp2g20890, Tp7g33520, Tp1g24860, Tp5g09230, Tp7g35610, Tp5g06900, Tp2g29340, Tp1g35620, Tp7g21770, Tp5g01020, Tp6g07410, Tp3g31530, Tp5g07760, Tp6g20450, Tp4g02340, Tp5g34690,
Tp6g08590, Tp6g29220, Tp3g13310, Tp1g35530, Tp6g28850, Tp7g28210, Tp4g03100, Tp5g06870, Tp7g15960, Tp4g16500, Tp6g35050, Tp3g15670, Tp4g26360, Tp6g18820, Tp4g04310, Tp6g07980, Tp2g17560, Tp3g33200, Tp6g03630, Tp6g26410, Tp1g30220, Tp4g26680, Tp2g30660, Tp5g04100, Tp7g27700,
Tp6g22900, Tp2g25150, Tp2g02010, Tp6g25690, Tp1g19340, Tp2g18400, Tp4g25360, Tp2g30710, Tp1g06300, Tp5g09920, Tp7g19760, Tp4g22900, Tp6g00130, Tp1g24260, Tp1g04630, Tp2g26440, Tp6g09550, Tp1g33070, Tp7g11890, Tp3g33980, Tp1g37160, Tp3g07370, Tp6g15590, Tp2g24850, Tp7g13870,
Tp7g13140, Tp3g03170, Tp6g22720, Tp4g13700, Tp5g20150, Tp1g28500, Tp1g00050, Tp4g29510, Tp2g10660, Tp7g05710, Tp7g05960, Tp1g11110, Tp5g14500, Tp3g33080, Tp6g19730, Tp4g08630, Tp2g01150, Tp4g12060, Tp1g18220, Tp1g41610, Tp1g15060, Tp4g24410, Tp6g07430, Tp3g26590, Tp1g02330,
Tp2g26070, Tp7g13690, Tp1g07820, Tp1g03740, Tp3g34170, Tp6g35560, Tp5g11730, Tp1g40640, Tp7g02120, Tp1g21020, Tp1g10430, Tp1g18700, Tp7g06520, Tp1g27890, Tp5g22330, Tp7g22960, Tp2g21870, Tp2g12140, Tp5g28930, Tp4g12020, Tp1g14740, Tp6g38310, Tp1g08990, Tp7g22430, Tp7g26400,
Tp1g27040, Tp7g22060, Tp3g17760, Tp2g15090, Tp5g29010, Tp5g06860, Tp7g24030, Tp6g34500, Tp1g18610, Tp4g06310, Tp4g20170, Tp3g23440, Tp2g29010, Tp1g40190, Tp4g15930, Tp3g30320, Tp1g28820, Tp2g18710, Tp3g26900, Tp1g06980, Tp3g05880, Tp1g16090, Tp1g01660, Tp6g40790, Tp5g00490,
Tp5g22470, Tp2g07500, Tp2g17910, Tp4g29980, Tp5g05280, Tp5g12190, Tp2g18930, Tp6g33120, Tp6g01350, Tp4g00940, Tp5g31510, Tp5g17520, Tp1g15400, Tp3g30880, Tp5g13340, Tp6g38660, Tp1g17990, Tp3g14100, Tp7g29500, Tp4g28340, Tp7g23640, Tp1g10610, Tp7g35280, Tp3g33570, Tp7g19860,
Tp1g25490, Tp4g20060, Tp6g33290, Tp7g37430, Tp7g19660, Tp6g39620, Tp5g25530, Tp6g27480, Tp6g22800, Tp6g18890, Tp3g07690, Tp2g15560, Tp1g34820, Tp3g33820, Tp3g15940, Tp6g04310, Tp7g18490, Tp1g17360, Tp7g01990, Tp5g33300, Tp5g00890, Tp1g25990, Tp6g02090, Tp3g33480, Tp5g06770,
Tp5g25450, Tp4g11290, Tp6g00070, Tp1g30100, Tp7g23700, Tp5g02720, Tp1g39320, Tp5g10210, Tp6g18130, Tp1g04370, Tp2g21460, Tp4g20990, Tp4g22330, Tp6g40770, Tp3g25300, Tp3g09500, Tp6g07760, Tp2g13900, Tp6g38420, Tp4g26840, Tp5g28010, Tp7g23570, Tp4g28940, Tp6g36700, Tp5g35300,
Tp5g30140, Tp1g36520, Tp5g00140, Tp6g26920, Tp1g23690, Tp3g24330, Tp3g23350, Tp2g23580, Tp7g03120, Tp3g19070, Tp6g22910, Tp2g17410, Tp3g21530, Tp4g21200, Tp3g30170, Tp1g28650, Tp3g19420, Tp2g13590, Tp4g00360, Tp2g15320, Tp1g29580, Tp3g17670, Tp7g37250, Tp2g24350, Tp5g35810,
Tp6g18620, Tp5g33600, Tp1g23340, Tp5g15120, Tp1g04260, Tp7g16750, Tp2g30380, Tp2g00330, Tp1g38230, Tp1g21140, Tp7g31840, Tp6g36120, Tp3g14600, Tp5g25670, Tp6g39220, Tp1g12380, Tp5g08840, Tp2g05870, Tp5g33380, Tp1g08000, Tp3g11600, Tp5g04430, Tp3g00620, Tp5g00470, Tp7g06540,
Tp6g28120, Tp5g24300, Tp1g22510, Tp6g07690, Tp3g29950, Tp5g10230, Tp6g19860, Tp6g24270, Tp6g40540, Tp1g11070, Tp5g29410, Tp5g08720, Tp3g10050, Tp7g12080, Tp6g09510, Tp1g01410, Tp1g37630, Tp1g00060, Tp6g36690, Tp6g26020, Tp3g01760, Tp3g08070, Tp1g41700, Tp3g02850, Tp4g28230,
Tp1g05490, Tp5g03290, Tp6g11240, Tp2g19560, Tp4g01540, Tp1g39330, Tp5g07060, Tp1g28350, Tp3g07560, Tp7g28690, Tp3g15610, Tp4g10680, Tp2g23660, Tp6g30030, Tp7g21560, Tp4g28160, Tp4g22400, Tp2g00840, Tp1g41830, Tp1g00350, Tp7g35090, Tp6g02980, Tp5g33090, Tp6g28710, Tp5g04830,
Tp3g22950, Tp2g21840, Tp2g16010, Tp2g24710, Tp7g06870, Tp4g22090, Tp6g14630, Tp1g14430, Tp6g36740, Tp7g19990, Tp4g21000, Tp7g30420, Tp1g26490, Tp6g27610, Tp6g38690, Tp1g04620, Tp7g33480, Tp1g09520, Tp1g27210, Tp6g00080, Tp3g29330, Tp3g17570, Tp7g13990, Tp6g07030, Tp6g39630,
Tp2g15570, Tp4g26370, Tp1g34360, Tp6g09620, Tp2g13130, Tp1g19700, Tp7g27640, Tp5g26870, Tp5g10470, Tp5g05130, Tp4g24110, Tp4g06210, Tp7g00030, Tp3g08610, Tp1g36750, Tp5g28690, Tp7g23690, Tp3g11530, Tp3g10680, Tp6g16500, Tp4g02380, Tp7g19640, Tp5g34970, Tp6g14530, Tp7g13400,
Tp3g31380, Tp7g20390, Tp5g21560, Tp1g22060, Tp3g28600, Tp1g33600, Tp6g11280, Tp4g20140, Tp3g28110, Tp2g16810, Tp4g19170, Tp5g29130, Tp1g28700, Tp6g37230, Tp6g41010, Tp4g29760, Tp3g08060, Tp3g31350, Tp4g21450, Tp2g22600, Tp7g17430, Tp1g05420, Tp6g20180, Tp5g00210, Tp7g08040,
Tp2g25860, Tp2g25390, Tp1g22070, Tp2g19900, Tp1g41820, Tp6g32600, Tp7g15350, Tp1g06110, Tp6g02850, Tp3g15540, Tp1g40810, Tp6g10380, Tp3g07740, Tp6g05090, Tp5g36020, Tp2g17050, Tp2g15160, Tp4g05920, Tp4g02190, Tp3g01810, Tp1g15570, Tp5g34240, Tp5g25630, Tp4g04970, Tp6g09350,
Tp4g12640, Tp1g20360, Tp5g30210, Tp1g02270, Tp7g14860, Tp1g16180, Tp3g27480, Tp7g01810, Tp1g32320, Tp7g01290, Tp2g05360, Tp4g18940, Tp5g06210, Tp3g13530, Tp3g09510, Tp7g17220, Tp3g11700, Tp2g23590, Tp5g23680, Tp2g25160, Tp2g22740, Tp3g01140, Tp2g16800, Tp6g40020, Tp6g13340,
Tp4g21020, Tp7g08370, Tp4g26750, Tp6g22630, Tp2g28130, Tp3g25380, Tp2g18480, Tp4g16530, Tp1g36280, Tp3g24210, Tp6g08640, Tp3g21740, Tp6g41230, Tp5g35150, Tp7g05720, Tp1g38030, Tp1g07260, Tp1g17820, Tp3g28510, Tp6g13590, Tp7g29910, Tp5g08400, Tp5g00420, Tp4g01020, Tp1g08570,
Tp3g09980, Tp7g21080, Tp1g23090, Tp5g13870, Tp5g10110, Tp3g17680, Tp7g28060, Tp6g05700, Tp5g14420, Tp1g04130, Tp4g05830, Tp6g25660, Tp2g05690, Tp7g13580, Tp2g18240, Tp6g30310, Tp1g25590, Tp6g13170, Tp3g30210, Tp5g26530, Tp7g11830, Tp5g11590, Tp4g10510, Tp1g10250, Tp4g26740,
Tp1g06520, Tp1g29170, Tp1g17830, Tp5g35940, Tp3g15490, Tp3g31510, Tp7g24670, Tp5g34280, Tp1g12060, Tp6g05520, Tp4g13880, Tp2g20690, Tp4g22380, Tp2g29440, Tp2g11250, Tp6g15220, Tp1g16060, Tp2g08900, Tp5g29260, Tp7g37620, Tp3g15370, Tp7g22220, Tp3g13590, Tp6g37160, Tp2g16040,
Tp6g16130, Tp4g21440, Tp4g27470, Tp3g23150, Tp6g05410, Tp2g02960, Tp2g21940, Tp3g05030, Tp7g24590, Tp6g28650, Tp3g05460, Tp4g21080, Tp5g06440, Tp1g06630, Tp6g32910, Tp6g34250, Tp4g13340, Tp4g21760, Tp5g09290, Tp2g03610, Tp5g24150, Tp3g26130, Tp3g02150, Tp3g14970, Tp5g30090,
Tp2g00100, Tp1g08620, Tp5g02920, Tp6g04980, Tp1g10280, Tp7g05370, Tp4g05210, Tp1g16870, Tp1g40050, Tp7g29810, Tp5g18250, Tp1g04090, Tp3g20650, Tp7g22050, Tp3g10150, Tp6g10880, Tp3g06300, Tp7g22770, Tp7g35990, Tp5g16620, Tp4g23490, Tp3g11360, Tp2g27630, Tp4g18400, Tp5g05900,
Tp6g32710, Tp3g14830, Tp2g13640, Tp5g32260, Tp6g04800, Tp2g03760, Tp6g01580, Tp5g02710, Tp4g21370, Tp7g15460, Tp3g10100, Tp1g19310, Tp4g25450, Tp3g13250, Tp3g32360, Tp1g23640, Tp1g37990, Tp7g31240, Tp2g03260, Tp2g24990, Tp6g04940, Tp5g34770, Tp5g32920, Tp1g39810, Tp7g22260,
Tp1g04840, Tp2g09370, Tp6g19630, Tp3g08000, Tp5g16430, Tp6g15400, Tp2g17990, Tp5g08360, Tp1g15340, Tp5g34250, Tp4g14890, Tp4g03610, Tp1g27580, Tp3g13710, Tp4g02390, Tp1g31440, Tp1g17630, Tp6g04440, Tp3g01270, Tp3g15760, Tp1g00580, Tp4g22100, Tp3g17220, Tp5g01310, Tp2g28930,
Tp2g30590, Tp2g30420, Tp4g28010, Tp1g03880, Tp4g01700, Tp7g02130, Tp6g33900, Tp2g01860, Tp4g23810, Tp6g17120, Tp6g00230, Tp5g33180, Tp2g25220, Tp1g07150, Tp5g14120, Tp3g12060, Tp1g28140, Tp7g22580, Tp7g37550, Tp7g29390, Tp5g13900, Tp1g14600, Tp1g27900, Tp6g26810, Tp2g22750,
Tp7g15340, Tp1g01080, Tp6g41170, Tp6g13350, Tp7g18380, Tp7g24970, Tp6g32570, Tp2g19860, Tp6g06170, Tp6g03460, Tp5g35610, Tp3g32860, Tp4g27710, Tp7g33570, Tp7g30000, Tp2g11860, Tp3g08360, Tp7g19630, Tp6g38260, Tp7g26510, Tp1g25270, Tp6g09330, Tp1g02320, Tp2g20530, Tp1g38060,
Tp3g23840, Tp3g08410, Tp2g07890, Tp5g10430, Tp4g11280, Tp1g12460, Tp2g25410, Tp6g37380, Tp7g35320, Tp6g15100, Tp7g30200, Tp6g33660, Tp2g10180, Tp6g15210, Tp1g01440, Tp4g10590, Tp4g01850, Tp7g02460, Tp4g23840, Tp1g23720, Tp1g01850, Tp2g10290, Tp3g17070, Tp7g11550, Tp5g00650,
Tp1g01840, Tp1g27120, Tp6g18450, Tp4g29450, Tp4g25990, Tp3g01850, Tp5g31400, Tp1g04680, Tp6g13910, Tp1g12050, Tp7g03540, Tp3g17870, Tp1g03030, Tp1g16900, Tp5g28420, Tp1g03860, Tp3g00630, Tp7g28010, Tp3g14840, Tp3g06610, Tp7g32650, Tp5g33290, Tp7g04360, Tp2g29950, Tp1g36220,
Tp7g01660, Tp5g04000, Tp3g00130, Tp5g02810, Tp4g16980, Tp2g08060, Tp5g26840, Tp7g14310, Tp3g19060, Tp3g09060, Tp7g23830, Tp5g23210, Tp5g29250, Tp6g27080, Tp3g28970, Tp7g06890, Tp2g05910, Tp2g27510, Tp5g19670, Tp7g31220, Tp3g16210, Tp7g24950, Tp2g00550, Tp2g20320, Tp1g23350,
Tp7g10330, Tp5g10200, Tp2g11210, Tp2g01380, Tp7g12030, Tp7g19170, Tp4g03420, Tp6g24570, Tp4g00760, Tp1g03120, Tp5g13810, Tp7g33720, Tp7g36360, Tp1g14990, Tp7g11280, Tp4g05950

Regulon: Tp2g22160 targets
